Chorismate biosynthesis in Succiniclasticum ruminis

Class: Metabolic intermediate biosynthesis. Proteins placed by automatic annotation (unreviewed entries).

Sub-pathway: chorismate from D-erythrose 4-phosphate and phosphoenolpyruvate
Step 1 of 7: 3-deoxy-7-phosphoheptulonate synthase (EC 2.5.1.54). Genes: SAMN04487864_10382 (A0A1G6JDZ1)
  D-erythrose 4-phosphate + phosphoenolpyruvate + H2O = 7-phospho-2-dehydro-3-deoxy-D-arabino-heptonate + phosphate [RHEA:14717]
Step 2 of 7: 3-dehydroquinate synthase (EC 4.2.3.4). Genes: aroB (SAMN04487864_102203, A0A1G6IRT2)
  7-phospho-2-dehydro-3-deoxy-D-arabino-heptonate = 3-dehydroquinate + phosphate [RHEA:21968]
Step 3 of 7: 3-dehydroquinate dehydratase (EC 4.2.1.10). Genes: aroQ (SAMN04487864_102197, A0A1G6IR97)
  3-dehydroquinate = 3-dehydroshikimate + H2O [RHEA:21096]
Step 4 of 7: shikimate dehydrogenase (NADP(+)) (EC 1.1.1.25). Genes: aroE (SAMN04487864_102199, A0A1G6IRA9)
  shikimate + NADP(+) = 3-dehydroshikimate + NADPH + H(+) [RHEA:17737]
Step 5 of 7: shikimate kinase (EC 2.7.1.71). Genes: aroK (SAMN04487864_102198, A0A1G6IR99)
  shikimate + ATP = 3-phosphoshikimate + ADP + H(+) [RHEA:13121]
Step 6 of 7: 3-phosphoshikimate 1-carboxyvinyltransferase (EC 2.5.1.19). Genes: aroA (SAMN04487864_102202, A0A1G6IRN9)
  3-phosphoshikimate + phosphoenolpyruvate = 5-O-(1-carboxyvinyl)-3-phosphoshikimate + phosphate [RHEA:21256]
Step 7 of 7: chorismate synthase (EC 4.2.3.5). Genes: aroC (SAMN04487864_102201, A0A1G6IRL3)
  5-O-(1-carboxyvinyl)-3-phosphoshikimate = chorismate + phosphate [RHEA:21020]
